MapMan bin: Vesicle trafficking > post-Golgi trafficking > clathrin coated vesicle (CCV) machinery > CCV accessory factor activities > regulatory protein (MTV1)
Species: Quercus lobata
Database: MapMan bin assignment (PLAZA 5.0)
Identifier: 22.3.1.8.3
Parent bin: Vesicle trafficking > post-Golgi trafficking > clathrin coated vesicle (CCV) machinery > CCV accessory factor activities

Genes assigned to this bin (2):
- LOC115989627 (ENTH/VHS family protein)
- QL04p048641
